Organism: Cryobacterium melibiosiphilum. Proteins placed by automatic annotation (unreviewed entries).

Sub-pathway: L-glutamate 5-semialdehyde from L-glutamate
Step 1 of 2: glutamate 5-kinase (EC 2.7.2.11). Genes: proB (D6T64_20630, A0A3A5M767), proB (D6T64_20625, A0A3A5M9M9)
  L-glutamate + ATP = L-glutamyl 5-phosphate + ADP [RHEA:14877]
Step 2 of 2: glutamate-5-semialdehyde dehydrogenase (EC 1.2.1.41). Genes: proA (D6T64_20620, A0A3A5MIY4)
  L-glutamate 5-semialdehyde + phosphate + NADP(+) = L-glutamyl 5-phosphate + NADPH + H(+) [RHEA:19541]

Sub-pathway: L-proline from L-glutamate 5-semialdehyde
Step 1 of 1: pyrroline-5-carboxylate reductase (EC 1.5.1.2). Genes: proC (D6T64_04700, A0A3A5MSJ4)
  L-proline + NAD(+) = (S)-1-pyrroline-5-carboxylate + NADH + 2 H(+) [RHEA:14105]
  L-proline + NADP(+) = (S)-1-pyrroline-5-carboxylate + NADPH + 2 H(+) [RHEA:14109]

Not placed at a step:
Other members. Genes: rocD (D6T64_12660, A0A3A5MJ30)

Pathway: L-proline biosynthesis (amino-acid biosynthesis) in Cryobacterium melibiosiphilum.
